EMBL GEMs Clostridium estertheticum subsp estertheticum DSM 8809: Carbohydrates and related molecules
Organism: Clostridium estertheticum subsp estertheticum DSM 8809
9 reactions and 10 genes.
The model file names no subsystems; reactions are grouped by the subsystem or pathway that their identifiers have in BiGG, VMH, KEGG or MetaCyc, so a group may be only a fragment of its pathway.

1. Alpha amylase, EC 3.2.1.1
   Starch → Dextrin  (extracellular space)
   Genes: LL032_RS12605 [WP_071614115_1]

2. Beta glucosidase  cellobiose, EC 3.2.1.21, 3.2.1.74
   H2O + Cellobiose → 2 D-Glucose  (extracellular space)
   Genes: LL032_RS10800 [WP_071614429_1]

3. Beta glucosidase  methyl alpha D glucoside, EC 3.2.1.21
   H2O + Alpha Methyl D glucoside → D-Glucose + Methanol  (extracellular space)
   Genes: LL032_RS10800 [WP_071614429_1]

4. Beta glucosidase, EC 3.2.1.21
   H2O + Beta Methylglucoside → D-Glucose + Methanol  (extracellular space)
   Genes: LL032_RS10800 [WP_071614429_1]

5. FORAMD, EC 3.5.1.49
   H2O + Formamide → Formate + Ammonium  (cytosol)

6. Inositol catabolic reactions  lumped
   ATP + 2-Inosose → ADP + Dihydroxyacetone phosphate + 2 H+ + Malonate semialdehyde  (cytosol)
   Genes: LL032_RS21440 [WP_071612504_1] and iolC [WP_071612505_1] and LL032_RS21430 [WP_071612506_1] and iolD [WP_071612507_1] and LL032_RS00295 [WP_084647577_1]

7. Alpha N arabinofuranosidase
   3 H2O + Alpha L Arabinan → 3 L-Arabinose  (extracellular space)
   Genes: LL032_RS12550 [WP_071614124_1]

8. B phosphoglucomutase, EC 5.4.2.6
   Beta D glucose 6 phosphate ⇌ Beta D Glucose 1 phosphate  (cytosol)
   Genes: pgmB [WP_071611658_1]

9. Salicin 6 phosphate glucohydrolase, EC 3.2.1.86
   H2O + Salicin 6-phosphate → D-Glucose 6-phosphate + 2 Hydroxymethyl phenol  (cytosol)
   Genes: LL032_RS15000 [WP_071613671_1]